One subsystem of EMBL GEMs Mycobacterium interjectum type strain ATCC 51457, a genome-scale metabolic model of Mycobacterium interjectum type strain ATCC 51457: 12 reactions and 4 genes.
The model file names no subsystems; reactions are grouped by the subsystem or pathway that their identifiers have in BiGG, VMH, KEGG or MetaCyc, so a group may be only a fragment of its pathway.

1. FASm220
   3 H+ + (S)-Methylmalonyl-CoA + 2 Nicotinamide adenine dinucleotide phosphate - reduced + Arachidic acid -> CO2 + Coenzyme A + H2O + 2 Nicotinamide adenine dinucleotide phosphate + Methyl behenic acid  (cytosol)
   Genes: WP_084454465.1

2. FASm240
   3 H+ + (S)-Methylmalonyl-CoA + 2 Nicotinamide adenine dinucleotide phosphate - reduced + Methyl behenic acid -> CO2 + Coenzyme A + H2O + 2 Nicotinamide adenine dinucleotide phosphate + Dimethyl lignoceric acid  (cytosol)
   Genes: WP_084454465.1

3. FASm260
   3 H+ + (S)-Methylmalonyl-CoA + 2 Nicotinamide adenine dinucleotide phosphate - reduced + Dimethyl lignoceric acid -> CO2 + Coenzyme A + H2O + 2 Nicotinamide adenine dinucleotide phosphate + Tri-methyl hexacosanoate  (cytosol)
   Genes: WP_084454465.1

4. FASm280
   3 H+ + (S)-Methylmalonyl-CoA + 2 Nicotinamide adenine dinucleotide phosphate - reduced + Tri-methyl hexacosanoate -> CO2 + Coenzyme A + H2O + 2 Nicotinamide adenine dinucleotide phosphate + Tetra-methyl octacosanoate  (cytosol)
   Genes: WP_084454465.1

5. PDIMAS
   2 H+ + 2 Tetra-methyl octacosanoate + Phthiocerol A -> 2 H2O + Phthiocerol dimycocerosate A (Mtb)  (cytosol)
   Genes: WP_084454253.1

6. ARACHTA
   Acyl carrier protein + Arachidyl coenzyme A <-> Coenzyme A + Eicosanoyl-ACP (n-C20:0)  (cytosol)

7. PREPTHS
   14 H+ + 2 Malonyl-CoA + 2 (S)-Methylmalonyl-CoA + 10 Nicotinamide adenine dinucleotide phosphate - reduced + Eicosanoyl-ACP (n-C20:0) -> 2 CO2 + 4 Coenzyme A + 5 H2O + 10 Nicotinamide adenine dinucleotide phosphate + Phthiocerol precursor bound ACP  (cytosol)

8. PREPHACPH
   H2O + Phthiocerol precursor bound ACP -> Acyl carrier protein + H+ + Phthiocerol precursor  (cytosol)
   Genes: WP_066916165.1

9. PREPTTA
   Acyl carrier protein + Phthiocerol precursor bound coenzyme A <-> Coenzyme A + Phthiocerol precursor bound ACP  (cytosol)

10. FACOALPREPH
   ATP + Coenzyme A + Phthiocerol precursor -> AMP + Diphosphate + Phthiocerol precursor bound coenzyme A  (cytosol)
   Genes: WP_066916169.1

11. PHTHDLS
   H+ + Phthiocerol precursor -> CO2 + Phthiodolone  (cytosol)

12. PHTHS
   S-Adenosyl-L-methionine + Nicotinamide adenine dinucleotide phosphate - reduced + Phthiodolone -> S-Adenosyl-L-homocysteine + Nicotinamide adenine dinucleotide phosphate + Phthiocerol A  (cytosol)

Genes: WP_066916169.1, WP_084454465.1, WP_084454253.1, WP_066916165.1

Subsystem: Membrane Metabolism